L-valine biosynthesis in Halorubrum kocurii JCM 14978

Class: Amino-acid biosynthesis. Proteins placed by automatic annotation (unreviewed entries).

Sub-pathway: L-valine from pyruvate
Step 1 of 4: acetolactate synthase (EC 2.2.1.6). Genes: C468_13441 (M0NQX2)
  2 pyruvate + H(+) = (2S)-2-acetolactate + CO2 [RHEA:25249]
Step 2 of 4: ketol-acid reductoisomerase (NADP(+)) (EC 1.1.1.86); ketol-acid reductoisomerase [NAD(P)(+)] (EC 1.1.1.383); ketol-acid reductoisomerase (NAD(+)) (EC 1.1.1.382). Genes: ilvC (C468_13451, M0NTR4)
  (2R)-2,3-dihydroxy-3-methylbutanoate + NADP(+) = (2S)-2-acetolactate + NADPH + H(+) [RHEA:22068]
  (2R,3R)-2,3-dihydroxy-3-methylpentanoate + NADP(+) = (S)-2-ethyl-2-hydroxy-3-oxobutanoate + NADPH + H(+) [RHEA:13493]
  (2R)-2,3-dihydroxy-3-methylbutanoate + NAD(+) = (2S)-2-acetolactate + NADH + H(+) [RHEA:30627]
Step 3 of 4: dihydroxy-acid dehydratase (EC 4.2.1.9). Genes: ilvD (C468_14692, M0NP27)
  (2R,3R)-2,3-dihydroxy-3-methylpentanoate = (S)-3-methyl-2-oxopentanoate + H2O [RHEA:27694]
  (2R)-2,3-dihydroxy-3-methylbutanoate = 3-methyl-2-oxobutanoate + H2O [RHEA:24809]
Step 4 of 4: branched-chain-amino-acid transaminase (EC 2.6.1.42). Genes: ilvE (C468_10917, M0NWV1)
  L-leucine + 2-oxoglutarate = 4-methyl-2-oxopentanoate + L-glutamate [RHEA:18321]
  L-valine + 2-oxoglutarate = 3-methyl-2-oxobutanoate + L-glutamate [RHEA:24813]
  L-isoleucine + 2-oxoglutarate = (S)-3-methyl-2-oxopentanoate + L-glutamate [RHEA:24801]

Not placed at a step:
Other members. Genes: C468_13446 (M0NS10)
